Phosphatidylcholine biosynthesis in Crotophaga sulcirostris

Class: Phospholipid metabolism. Proteins placed by automatic annotation (unreviewed entries).

Sub-pathway: phosphatidylcholine from phosphocholine
Step 1 of 2: choline-phosphate cytidylyltransferase (EC 2.7.7.15). Genes: Pcyt1b (CROSUL_R08510, A0A7K5HDU1), Pcyt1a (CROSUL_R06971, A0A7K5I4E3)
  phosphocholine + CTP + H(+) = CDP-choline + diphosphate [RHEA:18997]

Not placed at a step:
Member. Genes: Pemt (CROSUL_R09376, A0A7K5HMK8)
  1,2-di-(9Z,12Z,15Z-octadecatrienoyl)-sn-glycero-3-phospho-N,N-dimethylethanolamine + S-adenosyl-L-methionine = 1,2-di-(9Z,12Z,15Z-octadecatrienoyl)-sn-glycero-3-phosphocholine + S-adenosyl-L-homocysteine + H(+) [RHEA:70759]
  1-hexadecanoyl-2-(4Z,7Z,10Z,13Z,16Z,19Z-docosahexaenoyl)-sn-glycero-3-phospho-N,N-dimethylethanolamine + S-adenosyl-L-methionine = 1-hexadecanoyl-2-(4Z,7Z,10Z,13Z,16Z,19Z-docosahexaenoyl)-sn-glycero-3-phosphocholine + S-adenosyl-L-homocysteine + H(+) [RHEA:70771]
  1,2-di-(9Z,12Z,15Z-octadecatrienoyl)-sn-glycero-3-phospho-N-methylethanolamine + S-adenosyl-L-methionine = 1,2-di-(9Z,12Z,15Z-octadecatrienoyl)-sn-glycero-3-phospho-N,N-dimethylethanolamine + S-adenosyl-L-homocysteine + H(+) [RHEA:70755]
  1,2-di-(9Z-octadecenoyl)-sn-glycero-3-phosphoethanolamine + S-adenosyl-L-methionine = 1,2-di-(9Z-octadecenoyl)-sn-glycero-3-phospho-N-methylethanolamine + S-adenosyl-L-homocysteine + H(+) [RHEA:70619]
  1,2-di-(9Z-octadecenoyl)-sn-glycero-3-phospho-N,N-dimethylethanolamine + S-adenosyl-L-methionine = 1,2-di-(9Z-octadecenoyl)-sn-glycero-3-phosphocholine + S-adenosyl-L-homocysteine + H(+) [RHEA:70623]
  1,2-di-(9Z,12Z-octadecadienoyl)-sn-glycero-3-phosphoethanolamine + S-adenosyl-L-methionine = 1,2-di-(9Z,12Z-octadecadienoyl)-sn-glycero-3-phospho-N-methylethanolamine + S-adenosyl-L-homocysteine + H(+) [RHEA:70739]
  1,2-di-(9Z,12Z,15Z-octadecatrienoyl)-sn-glycero-3-phosphoethanolamine + S-adenosyl-L-methionine = 1,2-di-(9Z,12Z,15Z-octadecatrienoyl)-sn-glycero-3-phospho-N-methylethanolamine + S-adenosyl-L-homocysteine + H(+) [RHEA:70751]
  1,2-di-(9Z,12Z-octadecadienoyl)-sn-glycero-3-phospho-N,N-dimethylethanolamine + S-adenosyl-L-methionine = 1,2-di-(9Z,12Z-octadecadienoyl)-sn-glycero-3-phosphocholine + S-adenosyl-L-homocysteine + H(+) [RHEA:70747]
  1,2-di-(9Z-octadecenoyl)-sn-glycero-3-phospho-N-methylethanolamine + S-adenosyl-L-methionine = 1,2-di-(9Z-octadecenoyl)-sn-glycero-3-phospho-N,N-dimethylethanolamine + S-adenosyl-L-homocysteine + H(+) [RHEA:46112]
  1-hexadecanoyl-2-(4Z,7Z,10Z,13Z,16Z,19Z-docosahexaenoyl)-sn-glycero-3-phosphoethanolamine + S-adenosyl-L-methionine = 1-hexadecanoyl-2-(4Z,7Z,10Z,13Z,16Z,19Z-docosahexaenoyl)-sn-glycero-3-phospho-N-methylethanolamine + S-adenosyl-L-homocysteine + H(+) [RHEA:70763]
  1,2-di-(9Z,12Z-octadecadienoyl)-sn-glycero-3-phospho-N-methylethanolamine + S-adenosyl-L-methionine = 1,2-di-(9Z,12Z-octadecadienoyl)-sn-glycero-3-phospho-N,N-dimethylethanolamine + S-adenosyl-L-homocysteine + H(+) [RHEA:70743]
  1-hexadecanoyl-2-(4Z,7Z,10Z,13Z,16Z,19Z-docosahexaenoyl)-sn-glycero-3-phospho-N-methylethanolamine + S-adenosyl-L-methionine = 1-hexadecanoyl-2-(4Z,7Z,10Z,13Z,16Z,19Z-docosahexaenoyl)-sn-glycero-3-phospho-N,N-dimethylethanolamine + S-adenosyl-L-homocysteine + H(+) [RHEA:70767]
